EMBL GEMs Thauera chlorobenzoica 3CB1: Threonine and Lysine Metabolism
Organism: Thauera chlorobenzoica 3CB1
13 reactions and 14 genes.
The model file names no subsystems; reactions are grouped by the subsystem or pathway that their identifiers have in BiGG, VMH, KEGG or MetaCyc, so a group may be only a fragment of its pathway.

1. Aspartate-semialdehyde dehydrogenase, EC 1.2.1.11
   L-Aspartate 4-semialdehyde + NADP+ + Phosphate <-> 4-Phospho-L-aspartate + H+ + NADPH  (cytosol)
   Genes: WP_075149408.1

2. Aspartate kinase, EC 2.7.2.4
   L-Aspartate + ATP <-> 4-Phospho-L-aspartate + ADP  (cytosol)
   Genes: WP_075147472.1

3. L-allo-threonine dehydrogenase, EC 1.1.1.381
   L-Allo-threonine + NADP+ <-> L-2-Amino-3-oxobutanoate + H+ + NADPH  (cytosol)
   Genes: WP_075147528.1

4. Dihydrodipicolinate synthase
   L-Aspartate 4-semialdehyde + Pyruvate -> 2,3-Dihydrodipicolinate + H+ + 2 H2O  (cytosol)
   Genes: WP_075148347.1

5. Dihydrodipicolinate reductase (NADPH), EC 1.3.1.26
   2,3-Dihydrodipicolinate + H+ + NADPH -> NADP+ + 2,3,4,5-Tetrahydrodipicolinate  (cytosol)
   Genes: WP_075149083.1

6. Tetrahydrodipicolinate succinylase, EC 2.3.1.117
   H2O + Succinyl-CoA + 2,3,4,5-Tetrahydrodipicolinate -> CoA + N-Succinyl-2-L-amino-6-oxoheptanedioate  (cytosol)
   Genes: WP_075148947.1

7. Succinyldiaminopimelate transaminase, EC 2.6.1.17
   2-Oxoglutarate + N-Succinyl-LL-2,6-diaminoheptanedioate <-> L-Glutamate + N-Succinyl-2-L-amino-6-oxoheptanedioate  (cytosol)
   Genes: WP_075148946.1

8. Homoserine kinase, EC 2.7.1.39
   ATP + L-Homoserine -> ADP + H+ + O-Phospho-L-homoserine  (cytosol)
   Genes: WP_075147658.1

9. Threonine synthase, EC 4.2.3.1
   H2O + O-Phospho-L-homoserine -> Phosphate + L-Threonine  (cytosol)
   Genes: WP_075149728.1

10. Succinyl-diaminopimelate desuccinylase, EC 3.5.1.18
   H2O + N-Succinyl-LL-2,6-diaminoheptanedioate -> LL-2,6-Diaminoheptanedioate + Succinate  (cytosol)
   Genes: WP_075148949.1

11. Diaminopimelate epimerase, EC 5.1.1.7
   LL-2,6-Diaminoheptanedioate <-> Meso-2,6-Diaminoheptanedioate  (cytosol)
   Genes: WP_075147646.1

12. Diaminopimelate decarboxylase, EC 4.1.1.20
   Meso-2,6-Diaminoheptanedioate + H+ -> CO2 + L-Lysine  (cytosol)
   Genes: WP_075147206.1 or WP_075148125.1

13. Lysine decarboxylase, EC 4.1.1.18
   H+ + L-Lysine -> 1,5-Diaminopentane + CO2  (cytosol)
   Genes: WP_075148141.1